L-histidine degradation into L-glutamate in Aerococcus suis

Class: Amino-acid degradation. Proteins placed by automatic annotation (unreviewed entries).

Sub-pathway: N-formimidoyl-L-glutamate from L-histidine
Step 1 of 3: histidine ammonia-lyase (EC 4.3.1.3). Genes: hutH (SAMN04487984_0992, A0A1W1YX86)
  L-histidine = trans-urocanate + NH4(+) [RHEA:21232]
Step 2 of 3: urocanate hydratase (EC 4.2.1.49). Genes: SAMN04487984_1000 (A0A1W1YY66)
  4-imidazolone-5-propanoate = trans-urocanate + H2O [RHEA:13101]
Step 3 of 3: imidazolonepropionase (EC 3.5.2.7). Genes: hutI (SAMN04487984_1001, A0A1W1YY67)
  4-imidazolone-5-propanoate + H2O = N-formimidoyl-L-glutamate [RHEA:23660]

Sub-pathway: L-glutamate from N-formimidoyl-L-glutamate (hydrolase route)
Step 1 of 1: formimidoylglutamase (EC 3.5.3.8). Genes: hutG (SAMN04487984_1241, A0A1W1ZB88)
  N-formimidoyl-L-glutamate + H2O = formamide + L-glutamate [RHEA:22492]

Not placed at a step:
Other members. Genes: SAMN04487984_0996 (A0A1W1YXR3)
